TCA cycle, glyoxylate bypass in Planococcus antarcticus DSM 14505

Genome GCF_001687565.2 (Bacilli); 2 of 2 orthologous groups present.

- AceA, Isocitrate lyase (COG2224; EC 4.1.3.1): BBH88_RS09765 (WP_065536872.1, 430 aa)
  D-threo-isocitrate = glyoxylate + succinate
- AceB, Malate synthase (COG2225; EC 2.3.3.9): BBH88_RS13370 (WP_083387782.1, 533 aa)
  glyoxylate + acetyl-CoA + H2O = (S)-malate + CoA + H(+)
